Organism: Cladophialophora psammophila CBS 110553. Proteins placed by automatic annotation (unreviewed entries).

Sub-pathway: D-ribose 5-phosphate from beta-D-ribopyranose
Step 2 of 2: ribokinase (EC 2.7.1.15). Genes: A1O5_09773 (W9WR24), A1O5_06977 (W9XHS9)
  D-ribose + ATP = D-ribose 5-phosphate + ADP + H(+) [RHEA:13697]

Pathway: D-ribose degradation (carbohydrate metabolism) in Cladophialophora psammophila CBS 110553.
